EMBL GEMs Desulfatiglans anilini DSM 4660: NAD Metabolism
Organism: Desulfatiglans anilini DSM 4660
6 reactions and 5 genes.
The model file names no subsystems; reactions are grouped by the subsystem or pathway that their identifiers have in BiGG, VMH, KEGG or MetaCyc, so a group may be only a fragment of its pathway.

1. Nicotinate-mononucleotide adenylyltransferase, EC 6.3.5.1
   ATP + Deamino-NAD+ + L-Glutamine + H2O → AMP + L-Glutamate + H+ + NAD+ + Diphosphate  (cytosol)
   Genes: WP_028321210.1

2. Nicotinamide ribonucleotide phosphohydrolase, EC 3.1.3.5
   H2O + NMN → Phosphate + N Ribosylnicotinamide C11H15N2O5  (cytosol)
   Genes: WP_028321480.1 or WP_051184332.1 or WP_084517016.1

3. Purine nucleoside phosphorylase, EC 2.4.2.1
   Phosphate + N Ribosylnicotinamide C11H15N2O5 ⇌ H+ + Nicotinamide + Alpha-D-Ribose 1-phosphate  (cytosol)
   Genes: WP_028320927.1

4. Nucleotide phosphatase, EC 2.4.2.1
   H+ + Nicotinate + Alpha-D-Ribose 1-phosphate → Phosphate + Nicotinate D-ribonucleoside  (cytosol)
   Genes: WP_028320927.1

5. Nicotinate D-ribonucleotide synthase (ATP), EC 2.7.1.173
   ATP + Nicotinate D-ribonucleoside → ADP + H+ + Nicotinate D-ribonucleotide  (cytosol)
   Genes: WP_028321480.1 or WP_084517016.1

6. 5'-nucleotidase, EC 3.1.3.5
   H2O + Nicotinate D-ribonucleotide → Phosphate + Nicotinate D-ribonucleoside  (cytosol)
   Genes: WP_051184332.1 or WP_084517016.1

Genes: WP_028321210.1, WP_028321480.1, WP_084517016.1, WP_051184332.1, WP_028320927.1